lipoate salvage I

Organism: Solanum melongena
Source: EggplantCyc enzyme list, placed on PMN pathways by enzyme name (computationally predicted pathway/genome database)

Identifier: PWY0-522
Pathway class: Lipoate Biosynthesis and Salvage
Evidence in the reference record: experimental

Summary (from the reference record of this pathway):
About lipoate

(R)-lipoate is a sulfur-containing cofactor found in many prokaryotic and eukaryotic organisms. It is utilized by several enzymes involved in oxidative metabolism, including the pyruvate dehydrogenase complex [PMID 814874, 6794598, 8444795], the 2-oxoglutarate decarboxylation to succinyl-CoA [PMID 814874, 6794598, 8444795], the 2-oxoisovalerate decarboxylation to isobutanoyl-CoA [PMID 2188967], and the glycine cleavage [PMID 1655709, 8444795].

Each of these enzyme complexes is composed of multiple copies of three enzymes: a substrate-specific decarboxylase-dehydrogenase (E1), a dihydrolipoamide acyltransferase (E2) specific for each type of complex, and a dihydrolipoamide dehydrogenase (E3), a flavoprotein that is a common component of these multienzyme complexes. E1 catalyzes both the decarboxylation of the α-keto acid and the subsequent reductive acylation of the lipoyl moiety, which is covalently bound to E2. E2 catalyzes the acyl transfer step, and E3 catalyzes the reoxidation of the dihydrolipoyl moiety with NAD as the ultimate electron acceptor [PMID 2188967]. The lipoate cofactor is bound to the E2 by an amide linkage between its carboxylate moiety and a specific lysine residue in the enzyme [PMID 8444795].

About This Pathway

In this pathway the enzyme lipoate-protein ligase A (LplA, LplB or LplJ, depending on strain) attaches pre-existing lipoate that has been imported from outside the cell to an E2 enzyme, thus catalyzing a salvage pathway [PMID 8002607]. The pathway has been shown to occur in archaea [PMID 19520844], bacteria [PMID 8206909, 8002607] and animals [PMID 10103005, 11382754].

It is generally believed that mammals primarily rely on salvaged (R)-lipoate. Even though the genes encoding LipA and LipB have been identified in mammalian genomes, and it has been shown that mammalian cells are capable of synthesizing (R)-lipoate in mitochondria [PMID 11389890], their significance is not fully understood. The ligation of salvaged (R)-lipoate in mammals is performed by a single enzyme, LplA (lipoate protein ligase A), which catalyzes both the activation of (R)-lipoate to a lipoyl-adenylate intermediate, and the ligation of the later to the E2 subunits, as described here [PMID 10103005, 11382754]. A similar enzyme has been characterized in bacteria [PMID 8206909, 8002607].

In most Archaea the enzyme that catalyzes these reactions is a heterodimer, composed of proteins encoded by lplA and lplB genes [PMID 19520844]. LplB is required for lipoyl-adenylate formation but is not required for transfer of the lipoyl moiety of lipoyl-adenylate to acceptor proteins [PMID 19520844].

For the de novo synthesis of lipoate from octanoate or octanoyl-[acp], see lipoate biosynthesis and incorporation I and lipoate biosynthesis and incorporation II.

Steps:
1. (R)-lipoate + ATP + H+ => [(R)-lipoyl]adenylate + diphosphate (EC 2.7.7.63; RXN-8654)
   enzyme: lipoate-ATP adenylate transferase, encoded by SME2.5_01546.1_G00005.1
2. [(R)-lipoyl]adenylate + a [lipoyl-carrier protein]-L-lysine => a [lipoyl-carrier protein]-N6-[(R)-lipoyl]-L-lysine + AMP + 2 H+ (EC 2.7.7.63; RXN-8655)
   enzyme: lipoyl-adenylate--protein ligase, encoded by SME2.5_01546.1_G00005.1

Genes (1): SME2.5_01546.1_G00005.1
